Target: STRN3
Organism: Homo sapiens
Evidence: text mining, prediction, high-throughput screens or automatic expansion of pathway diagrams; not curated as such by hand
Identifier: Q13033
Protein name: Striatin-3

Text-mined or predicted regulation:
- Transcription factors without a cited paper, each regulates transcription of STRN3: ATF3, EP300, FOXA2, HNF4G, IRF3, JUN, JUND, NRF1, SIN3A, SREBF1, SREBF2, TAF1, ZNF274 [ENCODE-proximal]; CEBPA, CTCF, GATA2, HNF4A [PAZAR, DoRothEA confidence D]; FOXA1 [ENCODE-proximal, PAZAR, DoRothEA confidence D]